OTUD6A: predicted functional interactions
Reactome functional interaction network. Organism: Homo sapiens.

OTUD6A has a predicted functional interaction (classifier score) with OTUD3 (0.89).